# Bacterial secretion system - Micromonospora sp. HM134
KEGG pathway mich03070
Organism: Micromonospora sp. HM134 (Prokaryotes > Bacteria > Actinomycetota > Micromonospora)
The steps and any description are KEGG's general ones. This genome's genes are matched to them by orthology.
Class: Environmental Information Processing > Membrane transport

[Genes]
* secD (FJK98_10720): protein translocase subunit SecD [K03072]
* secF (FJK98_10725): protein translocase subunit SecF [K03074]
* secE (FJK98_28995): preprotein translocase subunit SecE [K03073]
* secG (FJK98_23065): preprotein translocase subunit SecG [K03075]
* secY (FJK98_28805): preprotein translocase subunit SecY [K03076]
* yajC (FJK98_10715): preprotein translocase subunit YajC [K03210]
* FJK98_27120: YidC/Oxa1 family membrane protein insertase [K03217]
* yidC (FJK98_32990): membrane protein insertase YidC [K03217]
* secA2 (FJK98_19695): accessory Sec system translocase SecA2 [K03070; EC 7.4.2.8]
* secA (FJK98_05300): preprotein translocase subunit SecA [K03070; EC 7.4.2.8]
* ftsY (FJK98_07345): signal recognition particle-docking protein FtsY [K03110]
* FJK98_07370: signal recognition particle protein [K03106; EC 3.6.5.4]
* FJK98_18855: Sec-independent protein translocase subunit TatA [K03116]
* FJK98_03600: preprotein translocase subunit TatB [K03117]
* tatC (FJK98_18850): twin-arginine translocase subunit TatC [K03118]
